Novobiocin biosynthesis - Achromobacter seleniivolatilans
KEGG pathway asel00401
Organism: Achromobacter seleniivolatilans (Prokaryotes > Bacteria > Betaproteobacteria > Achromobacter)
The steps and any description are KEGG's general ones. This genome's genes are matched to them by orthology.
Class: Metabolism > Biosynthesis of other secondary metabolites

[Reactions]
- L-Tyrosine <=> 3-(4-Hydroxyphenyl)pyruvate. L-Tyrosine + 2-Oxoglutarate <=> 3-(4-Hydroxyphenyl)pyruvate + L-Glutamate (R00734, EC 2.6.1.1, 2.6.1.57, 2.6.1.9). Catalysed by aspartate aminotransferase: RAS12_05220, RAS12_07935, RAS12_08385; histidinol-phosphate aminotransferase: hisC (RAS12_12310), hisC (RAS12_14555), hisC (RAS12_20795); aromatic-amino-acid transaminase: RAS12_00320, RAS12_03315.
- Prephenate => 3-(4-Hydroxyphenyl)pyruvate. Prephenate + NAD+ <=> 3-(4-Hydroxyphenyl)pyruvate + CO2 + NADH + H+ (R01728, EC 1.3.1.12). Catalysed by prephenate dehydrogenase: RAS12_14550.
